L-methionine biosynthesis via de novo pathway in Komagataeibacter diospyri

Class: Amino-acid biosynthesis. Proteins placed by automatic annotation (unreviewed entries).

Sub-pathway: L-homocysteine from O-succinyl-L-homoserine
Step 1 of 1. Genes: metB (MSKU9_1828, A0A4P5NTA3)
  O-succinyl-L-homoserine + hydrogen sulfide = L-homocysteine + succinate [RHEA:27826]

Sub-pathway: L-homoserine from L-aspartate
Step 1 of 3: aspartate kinase (EC 2.7.2.4). Genes: lysC (MSKU9_0894, A0A4P5NN02)
  L-aspartate + ATP = 4-phospho-L-aspartate + ADP [RHEA:23776]
Step 2 of 3: aspartate-semialdehyde dehydrogenase (EC 1.2.1.11). Genes: asd (MSKU9_2439, A0A4P5NRH2)
  L-aspartate 4-semialdehyde + phosphate + NADP(+) = 4-phospho-L-aspartate + NADPH + H(+) [RHEA:24284]

Sub-pathway: L-methionine from L-homocysteine (MetH route)
Step 1 of 1: methionine synthase (EC 2.1.1.13). Genes: metH (MSKU9_2496, A0A4P5NXH9)
  (6S)-5-methyl-5,6,7,8-tetrahydrofolate + L-homocysteine = (6S)-5,6,7,8-tetrahydrofolate + L-methionine [RHEA:11172]

Sub-pathway: O-acetyl-L-homoserine from L-homoserine
Step 1 of 1: homoserine O-acetyltransferase (EC 2.3.1.31). Genes: metX (MSKU9_1279, A0A4P5NNF8)
  L-homoserine + acetyl-CoA = O-acetyl-L-homoserine + CoA [RHEA:13701]

Not placed at a step:
Other members. Genes: hom (MSKU9_1771, A0A4P5P5P5)
